Phosphatidylinositol signaling system in Tetrapisispora phaffii (part 2 of 2)
Subsystem of ecModel_batch_curated (Yeast-Species-GEMs, ec_Tetrapisispora_phaffii_GEM), a genome-scale metabolic model of Tetrapisispora phaffii. It holds 240 reactions and 22 genes.

reaction | equation | compartment | EC | gene rule | PMID
PI 3-P phosphatase (1-18:0, 2-18:1), cytoplasm | H2O + 1-phosphatidyl-1D-myo-inositol 3-phosphate (1-18:0, 2-18:1) -> phosphate + 1-phosphatidyl-1D-myo-inositol (1-18:0, 2-18:1) | cytoplasm | 3.1.3.-, 3.1.3.36, 3.1.3.64 | G8BPN7_TETPH or G8BV77_TETPH or G8BY17_TETPH or G8BZV2_TETPH | -
PI 3,5-P2 phosphatase (1-18:1, 2-18:1), cytoplasm | H2O + 1-phosphatidyl-1D-myo-inositol 3,5-bisphosphate (1-18:1, 2-18:1) -> phosphate + 1-phosphatidyl-1D-myo-inositol 3-phosphate (1-18:1, 2-18:1) | cytoplasm | 3.1.3.-, 3.1.3.36 | G8BPN7_TETPH or G8BV77_TETPH or G8BZV2_TETPH | -
PI 3-P phosphatase (1-18:1, 2-18:1), cytoplasm | H2O + 1-phosphatidyl-1D-myo-inositol 3-phosphate (1-18:1, 2-18:1) -> phosphate + 1-phosphatidyl-1D-myo-inositol (1-18:1, 2-18:1) | cytoplasm | 3.1.3.-, 3.1.3.36, 3.1.3.64 | G8BPN7_TETPH or G8BV77_TETPH or G8BY17_TETPH or G8BZV2_TETPH | -
PI 4,5-P2 phosphatase (1-16:0, 2-16:1), cytoplasm | H2O + 1-phosphatidyl-1D-myo-inositol 4,5-bisphosphate (1-16:0, 2-16:1) -> phosphate + 1-phosphatidyl-1D-myo-inositol 4-phosphate (1-16:0, 2-16:1) | cytoplasm | 3.1.3.-, 3.1.3.36 | G8BPN7_TETPH or G8BV77_TETPH or G8BZV2_TETPH | -
PI 4-P phosphatase (1-16:0, 2-16:1), cytoplasm | H2O + 1-phosphatidyl-1D-myo-inositol 4-phosphate (1-16:0, 2-16:1) -> phosphate + 1-phosphatidyl-1D-myo-inositol (1-16:0, 2-16:1) | cytoplasm | 3.1.3.-, 3.1.3.36 | G8BPN7_TETPH or G8BV77_TETPH or G8BZV2_TETPH | -
PI 4,5-P2 phosphatase (1-16:1, 2-16:1), cytoplasm | H2O + 1-phosphatidyl-1D-myo-inositol 4,5-bisphosphate (1-16:1, 2-16:1) -> phosphate + 1-phosphatidyl-1D-myo-inositol 4-phosphate (1-16:1, 2-16:1) | cytoplasm | 3.1.3.-, 3.1.3.36 | G8BPN7_TETPH or G8BV77_TETPH or G8BZV2_TETPH | -
PI 4-P phosphatase (1-16:1, 2-16:1), cytoplasm | H2O + 1-phosphatidyl-1D-myo-inositol 4-phosphate (1-16:1, 2-16:1) -> phosphate + 1-phosphatidyl-1D-myo-inositol (1-16:1, 2-16:1) | cytoplasm | 3.1.3.-, 3.1.3.36 | G8BPN7_TETPH or G8BV77_TETPH or G8BZV2_TETPH | -
PI 4,5-P2 phosphatase (1-18:0, 2-16:1), cytoplasm | H2O + 1-phosphatidyl-1D-myo-inositol 4,5-bisphosphate (1-18:0, 2-16:1) -> phosphate + 1-phosphatidyl-1D-myo-inositol 4-phosphate (1-18:0, 2-16:1) | cytoplasm | 3.1.3.-, 3.1.3.36 | G8BPN7_TETPH or G8BV77_TETPH or G8BZV2_TETPH | -
PI 4-P phosphatase (1-18:0, 2-16:1), cytoplasm | H2O + 1-phosphatidyl-1D-myo-inositol 4-phosphate (1-18:0, 2-16:1) -> phosphate + 1-phosphatidyl-1D-myo-inositol (1-18:0, 2-16:1) | cytoplasm | 3.1.3.-, 3.1.3.36 | G8BPN7_TETPH or G8BV77_TETPH or G8BZV2_TETPH | -
PI 4,5-P2 phosphatase (1-18:1, 2-16:1), cytoplasm | H2O + 1-phosphatidyl-1D-myo-inositol 4,5-bisphosphate (1-18:1, 2-16:1) -> phosphate + 1-phosphatidyl-1D-myo-inositol 4-phosphate (1-18:1, 2-16:1) | cytoplasm | 3.1.3.-, 3.1.3.36 | G8BPN7_TETPH or G8BV77_TETPH or G8BZV2_TETPH | -
PI 4-P phosphatase (1-18:1, 2-16:1), cytoplasm | H2O + 1-phosphatidyl-1D-myo-inositol 4-phosphate (1-18:1, 2-16:1) -> phosphate + 1-phosphatidyl-1D-myo-inositol (1-18:1, 2-16:1) | cytoplasm | 3.1.3.-, 3.1.3.36 | G8BPN7_TETPH or G8BV77_TETPH or G8BZV2_TETPH | -
PI 4,5-P2 phosphatase (1-16:0, 2-18:1), cytoplasm | H2O + 1-phosphatidyl-1D-myo-inositol 4,5-bisphosphate (1-16:0, 2-18:1) -> phosphate + 1-phosphatidyl-1D-myo-inositol 4-phosphate (1-16:0, 2-18:1) | cytoplasm | 3.1.3.-, 3.1.3.36 | G8BPN7_TETPH or G8BV77_TETPH or G8BZV2_TETPH | -
PI 4-P phosphatase (1-16:0, 2-18:1), cytoplasm | H2O + 1-phosphatidyl-1D-myo-inositol 4-phosphate (1-16:0, 2-18:1) -> phosphate + 1-phosphatidyl-1D-myo-inositol (1-16:0, 2-18:1) | cytoplasm | 3.1.3.-, 3.1.3.36 | G8BPN7_TETPH or G8BV77_TETPH or G8BZV2_TETPH | -
PI 4,5-P2 phosphatase (1-16:1, 2-18:1), cytoplasm | H2O + 1-phosphatidyl-1D-myo-inositol 4,5-bisphosphate (1-16:1, 2-18:1) -> phosphate + 1-phosphatidyl-1D-myo-inositol 4-phosphate (1-16:1, 2-18:1) | cytoplasm | 3.1.3.-, 3.1.3.36 | G8BPN7_TETPH or G8BV77_TETPH or G8BZV2_TETPH | -
PI 4-P phosphatase (1-16:1, 2-18:1), cytoplasm | H2O + 1-phosphatidyl-1D-myo-inositol 4-phosphate (1-16:1, 2-18:1) -> phosphate + 1-phosphatidyl-1D-myo-inositol (1-16:1, 2-18:1) | cytoplasm | 3.1.3.-, 3.1.3.36 | G8BPN7_TETPH or G8BV77_TETPH or G8BZV2_TETPH | -
PI 4,5-P2 phosphatase (1-18:0, 2-18:1), cytoplasm | H2O + 1-phosphatidyl-1D-myo-inositol 4,5-bisphosphate (1-18:0, 2-18:1) -> phosphate + 1-phosphatidyl-1D-myo-inositol 4-phosphate (1-18:0, 2-18:1) | cytoplasm | 3.1.3.-, 3.1.3.36 | G8BPN7_TETPH or G8BV77_TETPH or G8BZV2_TETPH | -
PI 4-P phosphatase (1-18:0, 2-18:1), cytoplasm | H2O + 1-phosphatidyl-1D-myo-inositol 4-phosphate (1-18:0, 2-18:1) -> phosphate + 1-phosphatidyl-1D-myo-inositol (1-18:0, 2-18:1) | cytoplasm | 3.1.3.-, 3.1.3.36 | G8BPN7_TETPH or G8BV77_TETPH or G8BZV2_TETPH | -
PI 4,5-P2 phosphatase (1-18:1, 2-18:1), cytoplasm | H2O + 1-phosphatidyl-1D-myo-inositol 4,5-bisphosphate (1-18:1, 2-18:1) -> phosphate + 1-phosphatidyl-1D-myo-inositol 4-phosphate (1-18:1, 2-18:1) | cytoplasm | 3.1.3.-, 3.1.3.36 | G8BPN7_TETPH or G8BV77_TETPH or G8BZV2_TETPH | -
PI 4-P phosphatase (1-18:1, 2-18:1), cytoplasm | H2O + 1-phosphatidyl-1D-myo-inositol 4-phosphate (1-18:1, 2-18:1) -> phosphate + 1-phosphatidyl-1D-myo-inositol (1-18:1, 2-18:1) | cytoplasm | 3.1.3.-, 3.1.3.36 | G8BPN7_TETPH or G8BV77_TETPH or G8BZV2_TETPH | -
PI 4,5-P2 phosphatase (1-16:0, 2-16:1), ER membrane | H2O + 1-phosphatidyl-1D-myo-inositol 4,5-bisphosphate (1-16:0, 2-16:1) -> phosphate + 1-phosphatidyl-1D-myo-inositol 4-phosphate (1-16:0, 2-16:1) | endoplasmic reticulum membrane | 3.1.3.36 | G8BMP6_TETPH | -
PI 4-P phosphatase (1-16:0, 2-16:1), ER membrane | H2O + 1-phosphatidyl-1D-myo-inositol 4-phosphate (1-16:0, 2-16:1) -> phosphate + 1-phosphatidyl-1D-myo-inositol (1-16:0, 2-16:1) | endoplasmic reticulum membrane | 3.1.3.- | G8BUQ8_TETPH | -
PI 4,5-P2 phosphatase (1-16:1, 2-16:1), ER membrane | H2O + 1-phosphatidyl-1D-myo-inositol 4,5-bisphosphate (1-16:1, 2-16:1) -> phosphate + 1-phosphatidyl-1D-myo-inositol 4-phosphate (1-16:1, 2-16:1) | endoplasmic reticulum membrane | 3.1.3.36 | G8BMP6_TETPH | -
PI 4-P phosphatase (1-16:1, 2-16:1), ER membrane | H2O + 1-phosphatidyl-1D-myo-inositol 4-phosphate (1-16:1, 2-16:1) -> phosphate + 1-phosphatidyl-1D-myo-inositol (1-16:1, 2-16:1) | endoplasmic reticulum membrane | 3.1.3.- | G8BUQ8_TETPH | -
PI 4,5-P2 phosphatase (1-18:0, 2-16:1), ER membrane | H2O + 1-phosphatidyl-1D-myo-inositol 4,5-bisphosphate (1-18:0, 2-16:1) -> phosphate + 1-phosphatidyl-1D-myo-inositol 4-phosphate (1-18:0, 2-16:1) | endoplasmic reticulum membrane | 3.1.3.36 | G8BMP6_TETPH | -
PI 4-P phosphatase (1-18:0, 2-16:1), ER membrane | H2O + 1-phosphatidyl-1D-myo-inositol 4-phosphate (1-18:0, 2-16:1) -> phosphate + 1-phosphatidyl-1D-myo-inositol (1-18:0, 2-16:1) | endoplasmic reticulum membrane | 3.1.3.- | G8BUQ8_TETPH | -
PI 4,5-P2 phosphatase (1-18:1, 2-16:1), ER membrane | H2O + 1-phosphatidyl-1D-myo-inositol 4,5-bisphosphate (1-18:1, 2-16:1) -> phosphate + 1-phosphatidyl-1D-myo-inositol 4-phosphate (1-18:1, 2-16:1) | endoplasmic reticulum membrane | 3.1.3.36 | G8BMP6_TETPH | -
PI 4-P phosphatase (1-18:1, 2-16:1), ER membrane | H2O + 1-phosphatidyl-1D-myo-inositol 4-phosphate (1-18:1, 2-16:1) -> phosphate + 1-phosphatidyl-1D-myo-inositol (1-18:1, 2-16:1) | endoplasmic reticulum membrane | 3.1.3.- | G8BUQ8_TETPH | -
PI 4,5-P2 phosphatase (1-16:0, 2-18:1), ER membrane | H2O + 1-phosphatidyl-1D-myo-inositol 4,5-bisphosphate (1-16:0, 2-18:1) -> phosphate + 1-phosphatidyl-1D-myo-inositol 4-phosphate (1-16:0, 2-18:1) | endoplasmic reticulum membrane | 3.1.3.36 | G8BMP6_TETPH | -
PI 4-P phosphatase (1-16:0, 2-18:1), ER membrane | H2O + 1-phosphatidyl-1D-myo-inositol 4-phosphate (1-16:0, 2-18:1) -> phosphate + 1-phosphatidyl-1D-myo-inositol (1-16:0, 2-18:1) | endoplasmic reticulum membrane | 3.1.3.- | G8BUQ8_TETPH | -
PI 4,5-P2 phosphatase (1-16:1, 2-18:1), ER membrane | H2O + 1-phosphatidyl-1D-myo-inositol 4,5-bisphosphate (1-16:1, 2-18:1) -> phosphate + 1-phosphatidyl-1D-myo-inositol 4-phosphate (1-16:1, 2-18:1) | endoplasmic reticulum membrane | 3.1.3.36 | G8BMP6_TETPH | -
PI 4-P phosphatase (1-16:1, 2-18:1), ER membrane | H2O + 1-phosphatidyl-1D-myo-inositol 4-phosphate (1-16:1, 2-18:1) -> phosphate + 1-phosphatidyl-1D-myo-inositol (1-16:1, 2-18:1) | endoplasmic reticulum membrane | 3.1.3.- | G8BUQ8_TETPH | -
PI 4,5-P2 phosphatase (1-18:0, 2-18:1), ER membrane | H2O + 1-phosphatidyl-1D-myo-inositol 4,5-bisphosphate (1-18:0, 2-18:1) -> phosphate + 1-phosphatidyl-1D-myo-inositol 4-phosphate (1-18:0, 2-18:1) | endoplasmic reticulum membrane | 3.1.3.36 | G8BMP6_TETPH | -
PI 4-P phosphatase (1-18:0, 2-18:1), ER membrane | H2O + 1-phosphatidyl-1D-myo-inositol 4-phosphate (1-18:0, 2-18:1) -> phosphate + 1-phosphatidyl-1D-myo-inositol (1-18:0, 2-18:1) | endoplasmic reticulum membrane | 3.1.3.- | G8BUQ8_TETPH | -
PI 4,5-P2 phosphatase (1-18:1, 2-18:1), ER membrane | H2O + 1-phosphatidyl-1D-myo-inositol 4,5-bisphosphate (1-18:1, 2-18:1) -> phosphate + 1-phosphatidyl-1D-myo-inositol 4-phosphate (1-18:1, 2-18:1) | endoplasmic reticulum membrane | 3.1.3.36 | G8BMP6_TETPH | -
PI 4-P phosphatase (1-18:1, 2-18:1), ER membrane | H2O + 1-phosphatidyl-1D-myo-inositol 4-phosphate (1-18:1, 2-18:1) -> phosphate + 1-phosphatidyl-1D-myo-inositol (1-18:1, 2-18:1) | endoplasmic reticulum membrane | 3.1.3.- | G8BUQ8_TETPH | -
4PP-IP5 pyrophosphorylation to 4,5-PP2-IP4 (No1) | 4-diphospho-1D-myo-inositol pentakisphosphate + ATP + 2 H+ + 7.8468e-07 prot_G8BNL0 -> 4,5-bis(diphospho)-1D-myo-inositol tetrakisphosphate + ADP + H2O | cytoplasm | - | G8BNL0_TETPH | -
5-diphosphoinositol-1,2,3,4,6-pentakisphosphate synthase (No1) | ATP + H+ + myo-inositol hexakisphosphate + 7.8468e-07 prot_G8BNL0 -> 5-diphospho-1D-myo-inositol pentakisphosphate + ADP | cytoplasm | - | G8BNL0_TETPH | -
6PP-IP5 pyrophosphorylation to 5,6-PP2-IP4 (No1) | 6-diphospho-1D-myo-inositol pentakisphosphate + ATP + 2 H+ + 7.8468e-07 prot_G8BNL0 -> 5,6-bis(diphospho)-1D-myo-inositol tetrakisphosphate + ADP + H2O | cytoplasm | - | G8BNL0_TETPH | -
diphosphoinositol-1,3,4,6-tetrakisphosphate synthase (No1) | ATP + 5 H+ + myo-inositol 1,3,4,5,6-pentakisphosphate + 2 phosphate + 7.8468e-07 prot_G8BNL0 -> 5,6-bis(diphospho)-1D-myo-inositol tetrakisphosphate + ADP + 2 H2O | cytoplasm | - | G8BNL0_TETPH | -
myo-inositol 1-phosphatase (arm) | 1D-myo-inositol 1-phosphate + H2O -> pmet_r_0757 | cytoplasm | - | G8BSJ1_TETPH or G8BTT3_TETPH | -
myo-inositol 1-phosphatase (No1) | pmet_r_0757 + 0.0005787 prot_G8BSJ1 -> myo-inositol + phosphate | cytoplasm | - | G8BSJ1_TETPH | -
myo-inositol 1-phosphatase (No2) | pmet_r_0757 + 0.0005787 prot_G8BTT3 -> myo-inositol + phosphate | cytoplasm | - | G8BTT3_TETPH | -
phosphatidylinositol 3-kinase (1-16:0, 2-16:1), vacuolar membrane (No1) | 1-phosphatidyl-1D-myo-inositol (1-16:0, 2-16:1) [vacuolar membrane] + ATP [vacuolar membrane] + 0.00035088 prot_G8BNG8 [cytoplasm] + 0.00035088 prot_G8BRK8 [cytoplasm] -> H+ [vacuolar membrane] + ADP [vacuolar membrane] + 1-phosphatidyl-1D-myo-inositol 3-phosphate (1-16:0, 2-16:1) [vacuolar membrane] | several | - | G8BNG8_TETPH and G8BRK8_TETPH | -
PI 3-P 5-kinase (1-16:0, 2-16:1), vacuolar membrane | ATP + 1-phosphatidyl-1D-myo-inositol 3-phosphate (1-16:0, 2-16:1) -> H+ + ADP + 1-phosphatidyl-1D-myo-inositol 3,5-bisphosphate (1-16:0, 2-16:1) | vacuolar membrane | 2.7.1.150 | G8BN30_TETPH | -
phosphatidylinositol 3-kinase (1-16:1, 2-16:1), vacuolar membrane (No1) | ATP [vacuolar membrane] + 1-phosphatidyl-1D-myo-inositol (1-16:1, 2-16:1) [vacuolar membrane] + 0.00035088 prot_G8BNG8 [cytoplasm] + 0.00035088 prot_G8BRK8 [cytoplasm] -> H+ [vacuolar membrane] + ADP [vacuolar membrane] + 1-phosphatidyl-1D-myo-inositol 3-phosphate (1-16:1, 2-16:1) [vacuolar membrane] | several | - | G8BNG8_TETPH and G8BRK8_TETPH | -
PI 3-P 5-kinase (1-16:1, 2-16:1), vacuolar membrane | ATP + 1-phosphatidyl-1D-myo-inositol 3-phosphate (1-16:1, 2-16:1) -> H+ + ADP + 1-phosphatidyl-1D-myo-inositol 3,5-bisphosphate (1-16:1, 2-16:1) | vacuolar membrane | 2.7.1.150 | G8BN30_TETPH | -
phosphatidylinositol 3-kinase (1-18:0, 2-16:1), vacuolar membrane (No1) | ATP [vacuolar membrane] + 1-phosphatidyl-1D-myo-inositol (1-18:0, 2-16:1) [vacuolar membrane] + 0.00035088 prot_G8BNG8 [cytoplasm] + 0.00035088 prot_G8BRK8 [cytoplasm] -> H+ [vacuolar membrane] + ADP [vacuolar membrane] + 1-phosphatidyl-1D-myo-inositol 3-phosphate (1-18:0, 2-16:1) [vacuolar membrane] | several | - | G8BNG8_TETPH and G8BRK8_TETPH | -
PI 3-P 5-kinase (1-18:0, 2-16:1), vacuolar membrane | ATP + 1-phosphatidyl-1D-myo-inositol 3-phosphate (1-18:0, 2-16:1) -> H+ + ADP + 1-phosphatidyl-1D-myo-inositol 3,5-bisphosphate (1-18:0, 2-16:1) | vacuolar membrane | 2.7.1.150 | G8BN30_TETPH | -
phosphatidylinositol 3-kinase (1-18:1, 2-16:1), vacuolar membrane (No1) | ATP [vacuolar membrane] + 1-phosphatidyl-1D-myo-inositol (1-18:1, 2-16:1) [vacuolar membrane] + 0.00035088 prot_G8BNG8 [cytoplasm] + 0.00035088 prot_G8BRK8 [cytoplasm] -> H+ [vacuolar membrane] + ADP [vacuolar membrane] + 1-phosphatidyl-1D-myo-inositol 3-phosphate (1-18:1, 2-16:1) [vacuolar membrane] | several | - | G8BNG8_TETPH and G8BRK8_TETPH | -
PI 3-P 5-kinase (1-18:1, 2-16:1), vacuolar membrane | ATP + 1-phosphatidyl-1D-myo-inositol 3-phosphate (1-18:1, 2-16:1) -> H+ + ADP + 1-phosphatidyl-1D-myo-inositol 3,5-bisphosphate (1-18:1, 2-16:1) | vacuolar membrane | 2.7.1.150 | G8BN30_TETPH | -
phosphatidylinositol 3-kinase (1-16:0, 2-18:1), vacuolar membrane (No1) | ATP [vacuolar membrane] + 1-phosphatidyl-1D-myo-inositol (1-16:0, 2-18:1) [vacuolar membrane] + 0.00035088 prot_G8BNG8 [cytoplasm] + 0.00035088 prot_G8BRK8 [cytoplasm] -> H+ [vacuolar membrane] + ADP [vacuolar membrane] + 1-phosphatidyl-1D-myo-inositol 3-phosphate (1-16:0, 2-18:1) [vacuolar membrane] | several | - | G8BNG8_TETPH and G8BRK8_TETPH | -
PI 3-P 5-kinase (1-16:0, 2-18:1), vacuolar membrane | ATP + 1-phosphatidyl-1D-myo-inositol 3-phosphate (1-16:0, 2-18:1) -> H+ + ADP + 1-phosphatidyl-1D-myo-inositol 3,5-bisphosphate (1-16:0, 2-18:1) | vacuolar membrane | 2.7.1.150 | G8BN30_TETPH | -
phosphatidylinositol 3-kinase (1-16:1, 2-18:1), vacuolar membrane (No1) | ATP [vacuolar membrane] + 1-phosphatidyl-1D-myo-inositol (1-16:1, 2-18:1) [vacuolar membrane] + 0.00035088 prot_G8BNG8 [cytoplasm] + 0.00035088 prot_G8BRK8 [cytoplasm] -> H+ [vacuolar membrane] + ADP [vacuolar membrane] + 1-phosphatidyl-1D-myo-inositol 3-phosphate (1-16:1, 2-18:1) [vacuolar membrane] | several | - | G8BNG8_TETPH and G8BRK8_TETPH | -
PI 3-P 5-kinase (1-16:1, 2-18:1), vacuolar membrane | ATP + 1-phosphatidyl-1D-myo-inositol 3-phosphate (1-16:1, 2-18:1) -> H+ + ADP + 1-phosphatidyl-1D-myo-inositol 3,5-bisphosphate (1-16:1, 2-18:1) | vacuolar membrane | 2.7.1.150 | G8BN30_TETPH | -
phosphatidylinositol 3-kinase (1-18:0, 2-18:1), vacuolar membrane (No1) | ATP [vacuolar membrane] + 1-phosphatidyl-1D-myo-inositol (1-18:0, 2-18:1) [vacuolar membrane] + 0.00035088 prot_G8BNG8 [cytoplasm] + 0.00035088 prot_G8BRK8 [cytoplasm] -> H+ [vacuolar membrane] + ADP [vacuolar membrane] + 1-phosphatidyl-1D-myo-inositol 3-phosphate (1-18:0, 2-18:1) [vacuolar membrane] | several | - | G8BNG8_TETPH and G8BRK8_TETPH | -
PI 3-P 5-kinase (1-18:0, 2-18:1), vacuolar membrane | ATP + 1-phosphatidyl-1D-myo-inositol 3-phosphate (1-18:0, 2-18:1) -> H+ + ADP + 1-phosphatidyl-1D-myo-inositol 3,5-bisphosphate (1-18:0, 2-18:1) | vacuolar membrane | 2.7.1.150 | G8BN30_TETPH | -
phosphatidylinositol 3-kinase (1-18:1, 2-18:1), vacuolar membrane (No1) | ATP [vacuolar membrane] + 1-phosphatidyl-1D-myo-inositol (1-18:1, 2-18:1) [vacuolar membrane] + 0.00035088 prot_G8BNG8 [cytoplasm] + 0.00035088 prot_G8BRK8 [cytoplasm] -> H+ [vacuolar membrane] + ADP [vacuolar membrane] + 1-phosphatidyl-1D-myo-inositol 3-phosphate (1-18:1, 2-18:1) [vacuolar membrane] | several | - | G8BNG8_TETPH and G8BRK8_TETPH | -
PI 3-P 5-kinase (1-18:1, 2-18:1), vacuolar membrane | ATP + 1-phosphatidyl-1D-myo-inositol 3-phosphate (1-18:1, 2-18:1) -> H+ + ADP + 1-phosphatidyl-1D-myo-inositol 3,5-bisphosphate (1-18:1, 2-18:1) | vacuolar membrane | 2.7.1.150 | G8BN30_TETPH | -
PI 4,5-P2 phospholipase C (1-16:0, 2-16:1), cytoplasm (No1) | H2O + 1-phosphatidyl-1D-myo-inositol 4,5-bisphosphate (1-16:0, 2-16:1) + 3.2023e-07 prot_G8BYA3 -> H+ + diglyceride (1-16:0, 2-16:1) + 1D-myo-inositol 1,4,5-trisphosphate | cytoplasm | - | G8BYA3_TETPH | -
PI 4,5-P2 phospholipase C (1-16:1, 2-16:1), cytoplasm (No1) | H2O + 1-phosphatidyl-1D-myo-inositol 4,5-bisphosphate (1-16:1, 2-16:1) + 3.2023e-07 prot_G8BYA3 -> H+ + 1D-myo-inositol 1,4,5-trisphosphate + diglyceride (1-16:1, 2-16:1) | cytoplasm | - | G8BYA3_TETPH | -
PI 4,5-P2 phospholipase C (1-18:0, 2-16:1), cytoplasm (No1) | H2O + 1-phosphatidyl-1D-myo-inositol 4,5-bisphosphate (1-18:0, 2-16:1) + 3.2023e-07 prot_G8BYA3 -> H+ + 1D-myo-inositol 1,4,5-trisphosphate + diglyceride (1-18:0, 2-16:1) | cytoplasm | - | G8BYA3_TETPH | -
PI 4,5-P2 phospholipase C (1-18:1, 2-16:1), cytoplasm (No1) | H2O + 1-phosphatidyl-1D-myo-inositol 4,5-bisphosphate (1-18:1, 2-16:1) + 3.2023e-07 prot_G8BYA3 -> H+ + 1D-myo-inositol 1,4,5-trisphosphate + diglyceride (1-18:1, 2-16:1) | cytoplasm | - | G8BYA3_TETPH | -
PI 4,5-P2 phospholipase C (1-16:0, 2-18:1), cytoplasm (No1) | H2O + 1-phosphatidyl-1D-myo-inositol 4,5-bisphosphate (1-16:0, 2-18:1) + 3.2023e-07 prot_G8BYA3 -> H+ + 1D-myo-inositol 1,4,5-trisphosphate + diglyceride (1-16:0, 2-18:1) | cytoplasm | - | G8BYA3_TETPH | -
PI 4,5-P2 phospholipase C (1-16:1, 2-18:1), cytoplasm (No1) | H2O + 1-phosphatidyl-1D-myo-inositol 4,5-bisphosphate (1-16:1, 2-18:1) + 3.2023e-07 prot_G8BYA3 -> H+ + 1D-myo-inositol 1,4,5-trisphosphate + diglyceride (1-16:1, 2-18:1) | cytoplasm | - | G8BYA3_TETPH | -
PI 4,5-P2 phospholipase C (1-18:0, 2-18:1), cytoplasm (No1) | H2O + 1-phosphatidyl-1D-myo-inositol 4,5-bisphosphate (1-18:0, 2-18:1) + 3.2023e-07 prot_G8BYA3 -> H+ + 1D-myo-inositol 1,4,5-trisphosphate + diglyceride (1-18:0, 2-18:1) | cytoplasm | - | G8BYA3_TETPH | -
PI 4,5-P2 phospholipase C (1-18:1, 2-18:1), cytoplasm (No1) | H2O + 1-phosphatidyl-1D-myo-inositol 4,5-bisphosphate (1-18:1, 2-18:1) + 3.2023e-07 prot_G8BYA3 -> H+ + 1D-myo-inositol 1,4,5-trisphosphate + diglyceride (1-18:1, 2-18:1) | cytoplasm | - | G8BYA3_TETPH | -
CDP-diacylglycerol synthase (1-16:0, 2-16:1), ER membrane | H+ + phosphatidate (1-16:0, 2-16:1) + CTP -> diphosphate + CDP-diacylglycerol (1-16:0, 2-16:1) | endoplasmic reticulum membrane | 2.7.7.41 | G8BNL4_TETPH | -
CDP-diacylglycerol synthase (1-16:0, 2-16:1), ER membrane (reversible) | diphosphate + CDP-diacylglycerol (1-16:0, 2-16:1) -> H+ + phosphatidate (1-16:0, 2-16:1) + CTP | endoplasmic reticulum membrane | 2.7.7.41 | G8BNL4_TETPH | -
CDP-diacylglycerol synthase (1-16:1, 2-16:1), ER membrane | H+ + phosphatidate (1-16:1, 2-16:1) + CTP -> diphosphate + CDP-diacylglycerol (1-16:1, 2-16:1) | endoplasmic reticulum membrane | 2.7.7.41 | G8BNL4_TETPH | -
CDP-diacylglycerol synthase (1-16:1, 2-16:1), ER membrane (reversible) | diphosphate + CDP-diacylglycerol (1-16:1, 2-16:1) -> H+ + phosphatidate (1-16:1, 2-16:1) + CTP | endoplasmic reticulum membrane | 2.7.7.41 | G8BNL4_TETPH | -
CDP-diacylglycerol synthase (1-18:0, 2-16:1), ER membrane | H+ + phosphatidate (1-18:0, 2-16:1) + CTP -> diphosphate + CDP-diacylglycerol (1-18:0, 2-16:1) | endoplasmic reticulum membrane | 2.7.7.41 | G8BNL4_TETPH | -
CDP-diacylglycerol synthase (1-18:0, 2-16:1), ER membrane (reversible) | diphosphate + CDP-diacylglycerol (1-18:0, 2-16:1) -> H+ + phosphatidate (1-18:0, 2-16:1) + CTP | endoplasmic reticulum membrane | 2.7.7.41 | G8BNL4_TETPH | -
CDP-diacylglycerol synthase (1-18:1, 2-16:1), ER membrane | H+ + phosphatidate (1-18:1, 2-16:1) + CTP -> diphosphate + CDP-diacylglycerol (1-18:1, 2-16:1) | endoplasmic reticulum membrane | 2.7.7.41 | G8BNL4_TETPH | -
CDP-diacylglycerol synthase (1-18:1, 2-16:1), ER membrane (reversible) | diphosphate + CDP-diacylglycerol (1-18:1, 2-16:1) -> H+ + phosphatidate (1-18:1, 2-16:1) + CTP | endoplasmic reticulum membrane | 2.7.7.41 | G8BNL4_TETPH | -
CDP-diacylglycerol synthase (1-16:0, 2-18:1), ER membrane | H+ + phosphatidate (1-16:0, 2-18:1) + CTP -> diphosphate + CDP-diacylglycerol (1-16:0, 2-18:1) | endoplasmic reticulum membrane | 2.7.7.41 | G8BNL4_TETPH | -
CDP-diacylglycerol synthase (1-16:0, 2-18:1), ER membrane (reversible) | diphosphate + CDP-diacylglycerol (1-16:0, 2-18:1) -> H+ + phosphatidate (1-16:0, 2-18:1) + CTP | endoplasmic reticulum membrane | 2.7.7.41 | G8BNL4_TETPH | -
CDP-diacylglycerol synthase (1-16:1, 2-18:1), ER membrane | H+ + phosphatidate (1-16:1, 2-18:1) + CTP -> diphosphate + CDP-diacylglycerol (1-16:1, 2-18:1) | endoplasmic reticulum membrane | 2.7.7.41 | G8BNL4_TETPH | -
CDP-diacylglycerol synthase (1-16:1, 2-18:1), ER membrane (reversible) | diphosphate + CDP-diacylglycerol (1-16:1, 2-18:1) -> H+ + phosphatidate (1-16:1, 2-18:1) + CTP | endoplasmic reticulum membrane | 2.7.7.41 | G8BNL4_TETPH | -
CDP-diacylglycerol synthase (1-18:0, 2-18:1), ER membrane | H+ + phosphatidate (1-18:0, 2-18:1) + CTP -> diphosphate + CDP-diacylglycerol (1-18:0, 2-18:1) | endoplasmic reticulum membrane | 2.7.7.41 | G8BNL4_TETPH | -
CDP-diacylglycerol synthase (1-18:0, 2-18:1), ER membrane (reversible) | diphosphate + CDP-diacylglycerol (1-18:0, 2-18:1) -> H+ + phosphatidate (1-18:0, 2-18:1) + CTP | endoplasmic reticulum membrane | 2.7.7.41 | G8BNL4_TETPH | -
CDP-diacylglycerol synthase (1-18:1, 2-18:1), ER membrane | H+ + phosphatidate (1-18:1, 2-18:1) + CTP -> diphosphate + CDP-diacylglycerol (1-18:1, 2-18:1) | endoplasmic reticulum membrane | 2.7.7.41 | G8BNL4_TETPH | -
CDP-diacylglycerol synthase (1-18:1, 2-18:1), ER membrane (reversible) | diphosphate + CDP-diacylglycerol (1-18:1, 2-18:1) -> H+ + phosphatidate (1-18:1, 2-18:1) + CTP | endoplasmic reticulum membrane | 2.7.7.41 | G8BNL4_TETPH | -
PI synthase (1-18:1, 2-18:1), ER membrane (arm) | CDP-diacylglycerol (1-18:1, 2-18:1) + myo-inositol -> pmet_r_2461 | endoplasmic reticulum membrane | - | G8BT61_TETPH or G8BSV9_TETPH | -
PI synthase (1-18:1, 2-18:1), ER membrane (No1) | 0.00061275 prot_G8BT61 [cytoplasm] + pmet_r_2461 [endoplasmic reticulum membrane] -> H+ [endoplasmic reticulum membrane] + CMP [endoplasmic reticulum membrane] + 1-phosphatidyl-1D-myo-inositol (1-18:1, 2-18:1) [endoplasmic reticulum membrane] | several | - | G8BT61_TETPH | -
PI synthase (1-18:1, 2-18:1), ER membrane (No2) | 0.00061275 prot_G8BSV9 [cytoplasm] + pmet_r_2461 [endoplasmic reticulum membrane] -> H+ [endoplasmic reticulum membrane] + CMP [endoplasmic reticulum membrane] + 1-phosphatidyl-1D-myo-inositol (1-18:1, 2-18:1) [endoplasmic reticulum membrane] | several | - | G8BSV9_TETPH | -
PI synthase (1-18:0, 2-18:1), ER membrane (arm) | CDP-diacylglycerol (1-18:0, 2-18:1) + myo-inositol -> pmet_r_2460 | endoplasmic reticulum membrane | - | G8BT61_TETPH or G8BSV9_TETPH | -
PI synthase (1-18:0, 2-18:1), ER membrane (No1) | 0.00061275 prot_G8BT61 [cytoplasm] + pmet_r_2460 [endoplasmic reticulum membrane] -> H+ [endoplasmic reticulum membrane] + CMP [endoplasmic reticulum membrane] + 1-phosphatidyl-1D-myo-inositol (1-18:0, 2-18:1) [endoplasmic reticulum membrane] | several | - | G8BT61_TETPH | -
PI synthase (1-18:0, 2-18:1), ER membrane (No2) | 0.00061275 prot_G8BSV9 [cytoplasm] + pmet_r_2460 [endoplasmic reticulum membrane] -> H+ [endoplasmic reticulum membrane] + CMP [endoplasmic reticulum membrane] + 1-phosphatidyl-1D-myo-inositol (1-18:0, 2-18:1) [endoplasmic reticulum membrane] | several | - | G8BSV9_TETPH | -
PI synthase (1-16:1, 2-18:1), ER membrane (arm) | CDP-diacylglycerol (1-16:1, 2-18:1) + myo-inositol -> pmet_r_2459 | endoplasmic reticulum membrane | - | G8BT61_TETPH or G8BSV9_TETPH | -
PI synthase (1-16:1, 2-18:1), ER membrane (No1) | 0.00061275 prot_G8BT61 [cytoplasm] + pmet_r_2459 [endoplasmic reticulum membrane] -> H+ [endoplasmic reticulum membrane] + CMP [endoplasmic reticulum membrane] + 1-phosphatidyl-1D-myo-inositol (1-16:1, 2-18:1) [endoplasmic reticulum membrane] | several | - | G8BT61_TETPH | -
PI synthase (1-16:1, 2-18:1), ER membrane (No2) | 0.00061275 prot_G8BSV9 [cytoplasm] + pmet_r_2459 [endoplasmic reticulum membrane] -> H+ [endoplasmic reticulum membrane] + CMP [endoplasmic reticulum membrane] + 1-phosphatidyl-1D-myo-inositol (1-16:1, 2-18:1) [endoplasmic reticulum membrane] | several | - | G8BSV9_TETPH | -
PI synthase (1-16:0, 2-18:1), ER membrane (arm) | CDP-diacylglycerol (1-16:0, 2-18:1) + myo-inositol -> pmet_r_2458 | endoplasmic reticulum membrane | - | G8BT61_TETPH or G8BSV9_TETPH | -
PI synthase (1-16:0, 2-18:1), ER membrane (No1) | 0.00061275 prot_G8BT61 [cytoplasm] + pmet_r_2458 [endoplasmic reticulum membrane] -> H+ [endoplasmic reticulum membrane] + CMP [endoplasmic reticulum membrane] + 1-phosphatidyl-1D-myo-inositol (1-16:0, 2-18:1) [endoplasmic reticulum membrane] | several | - | G8BT61_TETPH | -
PI synthase (1-16:0, 2-18:1), ER membrane (No2) | 0.00061275 prot_G8BSV9 [cytoplasm] + pmet_r_2458 [endoplasmic reticulum membrane] -> H+ [endoplasmic reticulum membrane] + CMP [endoplasmic reticulum membrane] + 1-phosphatidyl-1D-myo-inositol (1-16:0, 2-18:1) [endoplasmic reticulum membrane] | several | - | G8BSV9_TETPH | -
PI synthase (1-18:1, 2-16:1), ER membrane (arm) | CDP-diacylglycerol (1-18:1, 2-16:1) + myo-inositol -> pmet_r_2457 | endoplasmic reticulum membrane | - | G8BT61_TETPH or G8BSV9_TETPH | -
PI synthase (1-18:1, 2-16:1), ER membrane (No1) | 0.00061275 prot_G8BT61 [cytoplasm] + pmet_r_2457 [endoplasmic reticulum membrane] -> H+ [endoplasmic reticulum membrane] + CMP [endoplasmic reticulum membrane] + 1-phosphatidyl-1D-myo-inositol (1-18:1, 2-16:1) [endoplasmic reticulum membrane] | several | - | G8BT61_TETPH | -
PI synthase (1-18:1, 2-16:1), ER membrane (No2) | 0.00061275 prot_G8BSV9 [cytoplasm] + pmet_r_2457 [endoplasmic reticulum membrane] -> H+ [endoplasmic reticulum membrane] + CMP [endoplasmic reticulum membrane] + 1-phosphatidyl-1D-myo-inositol (1-18:1, 2-16:1) [endoplasmic reticulum membrane] | several | - | G8BSV9_TETPH | -
PI synthase (1-18:0, 2-16:1), ER membrane (arm) | CDP-diacylglycerol (1-18:0, 2-16:1) + myo-inositol -> pmet_r_2456 | endoplasmic reticulum membrane | - | G8BT61_TETPH or G8BSV9_TETPH | -
PI synthase (1-18:0, 2-16:1), ER membrane (No1) | 0.00061275 prot_G8BT61 [cytoplasm] + pmet_r_2456 [endoplasmic reticulum membrane] -> H+ [endoplasmic reticulum membrane] + CMP [endoplasmic reticulum membrane] + 1-phosphatidyl-1D-myo-inositol (1-18:0, 2-16:1) [endoplasmic reticulum membrane] | several | - | G8BT61_TETPH | -
PI synthase (1-18:0, 2-16:1), ER membrane (No2) | 0.00061275 prot_G8BSV9 [cytoplasm] + pmet_r_2456 [endoplasmic reticulum membrane] -> H+ [endoplasmic reticulum membrane] + CMP [endoplasmic reticulum membrane] + 1-phosphatidyl-1D-myo-inositol (1-18:0, 2-16:1) [endoplasmic reticulum membrane] | several | - | G8BSV9_TETPH | -
PI synthase (1-16:1, 2-16:1), ER membrane (arm) | CDP-diacylglycerol (1-16:1, 2-16:1) + myo-inositol -> pmet_r_2455 | endoplasmic reticulum membrane | - | G8BT61_TETPH or G8BSV9_TETPH | -
PI synthase (1-16:1, 2-16:1), ER membrane (No1) | 0.00061275 prot_G8BT61 [cytoplasm] + pmet_r_2455 [endoplasmic reticulum membrane] -> H+ [endoplasmic reticulum membrane] + CMP [endoplasmic reticulum membrane] + 1-phosphatidyl-1D-myo-inositol (1-16:1, 2-16:1) [endoplasmic reticulum membrane] | several | - | G8BT61_TETPH | -
PI synthase (1-16:1, 2-16:1), ER membrane (No2) | 0.00061275 prot_G8BSV9 [cytoplasm] + pmet_r_2455 [endoplasmic reticulum membrane] -> H+ [endoplasmic reticulum membrane] + CMP [endoplasmic reticulum membrane] + 1-phosphatidyl-1D-myo-inositol (1-16:1, 2-16:1) [endoplasmic reticulum membrane] | several | - | G8BSV9_TETPH | -
PI synthase (1-16:0, 2-16:1), ER membrane (arm) | CDP-diacylglycerol (1-16:0, 2-16:1) + myo-inositol -> pmet_r_2454 | endoplasmic reticulum membrane | - | G8BT61_TETPH or G8BSV9_TETPH | -
PI synthase (1-16:0, 2-16:1), ER membrane (No1) | pmet_r_2454 [endoplasmic reticulum membrane] + 0.00061275 prot_G8BT61 [cytoplasm] -> H+ [endoplasmic reticulum membrane] + CMP [endoplasmic reticulum membrane] + 1-phosphatidyl-1D-myo-inositol (1-16:0, 2-16:1) [endoplasmic reticulum membrane] | several | - | G8BT61_TETPH | -
PI synthase (1-16:0, 2-16:1), ER membrane (No2) | pmet_r_2454 [endoplasmic reticulum membrane] + 0.00061275 prot_G8BSV9 [cytoplasm] -> H+ [endoplasmic reticulum membrane] + CMP [endoplasmic reticulum membrane] + 1-phosphatidyl-1D-myo-inositol (1-16:0, 2-16:1) [endoplasmic reticulum membrane] | several | - | G8BSV9_TETPH | -
CDP-diacylglycerol synthase (1-16:0, 2-16:1), mitochondrial membrane | phosphatidate (1-16:0, 2-16:1) + CTP + H+ -> diphosphate + CDP-diacylglycerol (1-16:0, 2-16:1) | mitochondrial membrane | 2.7.7.41 | G8BNL4_TETPH | -
CDP-diacylglycerol synthase (1-16:0, 2-16:1), mitochondrial membrane (reversible) | diphosphate + CDP-diacylglycerol (1-16:0, 2-16:1) -> phosphatidate (1-16:0, 2-16:1) + CTP + H+ | mitochondrial membrane | 2.7.7.41 | G8BNL4_TETPH | -
CDP-diacylglycerol synthase (1-16:1, 2-16:1), mitochondrial membrane | CTP + H+ + phosphatidate (1-16:1, 2-16:1) -> diphosphate + CDP-diacylglycerol (1-16:1, 2-16:1) | mitochondrial membrane | 2.7.7.41 | G8BNL4_TETPH | -
CDP-diacylglycerol synthase (1-16:1, 2-16:1), mitochondrial membrane (reversible) | diphosphate + CDP-diacylglycerol (1-16:1, 2-16:1) -> CTP + H+ + phosphatidate (1-16:1, 2-16:1) | mitochondrial membrane | 2.7.7.41 | G8BNL4_TETPH | -
CDP-diacylglycerol synthase (1-18:0, 2-16:1), mitochondrial membrane | CTP + H+ + phosphatidate (1-18:0, 2-16:1) -> diphosphate + CDP-diacylglycerol (1-18:0, 2-16:1) | mitochondrial membrane | 2.7.7.41 | G8BNL4_TETPH | -
CDP-diacylglycerol synthase (1-18:0, 2-16:1), mitochondrial membrane (reversible) | diphosphate + CDP-diacylglycerol (1-18:0, 2-16:1) -> CTP + H+ + phosphatidate (1-18:0, 2-16:1) | mitochondrial membrane | 2.7.7.41 | G8BNL4_TETPH | -
CDP-diacylglycerol synthase (1-18:1, 2-16:1), mitochondrial membrane | CTP + H+ + phosphatidate (1-18:1, 2-16:1) -> diphosphate + CDP-diacylglycerol (1-18:1, 2-16:1) | mitochondrial membrane | 2.7.7.41 | G8BNL4_TETPH | -
CDP-diacylglycerol synthase (1-18:1, 2-16:1), mitochondrial membrane (reversible) | diphosphate + CDP-diacylglycerol (1-18:1, 2-16:1) -> CTP + H+ + phosphatidate (1-18:1, 2-16:1) | mitochondrial membrane | 2.7.7.41 | G8BNL4_TETPH | -
CDP-diacylglycerol synthase (1-16:0, 2-18:1), mitochondrial membrane | CTP + H+ + phosphatidate (1-16:0, 2-18:1) -> diphosphate + CDP-diacylglycerol (1-16:0, 2-18:1) | mitochondrial membrane | 2.7.7.41 | G8BNL4_TETPH | -
CDP-diacylglycerol synthase (1-16:0, 2-18:1), mitochondrial membrane (reversible) | diphosphate + CDP-diacylglycerol (1-16:0, 2-18:1) -> CTP + H+ + phosphatidate (1-16:0, 2-18:1) | mitochondrial membrane | 2.7.7.41 | G8BNL4_TETPH | -
CDP-diacylglycerol synthase (1-16:1, 2-18:1), mitochondrial membrane | CTP + H+ + phosphatidate (1-16:1, 2-18:1) -> diphosphate + CDP-diacylglycerol (1-16:1, 2-18:1) | mitochondrial membrane | 2.7.7.41 | G8BNL4_TETPH | -
CDP-diacylglycerol synthase (1-16:1, 2-18:1), mitochondrial membrane (reversible) | diphosphate + CDP-diacylglycerol (1-16:1, 2-18:1) -> CTP + H+ + phosphatidate (1-16:1, 2-18:1) | mitochondrial membrane | 2.7.7.41 | G8BNL4_TETPH | -